Pathway: cGMP-PKG signaling pathway - Bison bison bison (American bison)
KEGG pathway bbis04022
Organism: Bison bison bison (American bison) (Eukaryotes > Animals > Mammals > Artiodactyla)
Derived from the reference map by orthology, which does not show that the pathway is active here.
Class: Environmental Information Processing > Signal transduction

Cyclic GMP (cGMP) is the intracellular second messenger that mediates the action of nitric oxide (NO) and natriuretic peptides (NPs), regulating a broad array of physiologic processes. The elevated intracellular cGMP level exerts its physiological action through two forms of cGMP-dependent protein kinase (PKG), cGMP-regulated phosphodiesterases (PDE2, PDE3) and cGMP-gated cation channels, among which PKGs might be the primary mediator. PKG1 isoform-specific activation of established substrates leads to reduction of cytosolic calcium concentration and/or decrease in the sensitivity of myofilaments to Ca2+ (Ca2+-desensitization), resulting in smooth muscle relaxation. In cardiac myocyte, PKG directly phosphorylates a member of the transient potential receptor canonical channel family, TRPC6, suppressing this nonselective ion channel's Ca2+ conductance, G-alpha-q agonist-induced NFAT activation, and myocyte hypertrophic responses. PKG also opens mitochondrial ATP-sensitive K+ (mitoKATP) channels and subsequent release of ROS triggers cardioprotection.

Interactions and regulation (reference wiring, genes placed by orthology)
- AGTR1 group (AGTR1, EDNRA, EDNRB, ADRA1A, ADRA1B, ADRA1D, ADRA2A, ADRA2B) activates GNAQ/GNA11 and GNA12/GNA13.
- AGTR1 group indirectly activates TRPC6.
- GNAQ/GNA11 activates PLCB4 group (PLCB4, PLCB1, PLCB3, PLCB2).
- PLCB4 group activates D-myo-Inositol 1,4,5-trisphosphate.
- D-myo-Inositol 1,4,5-trisphosphate activates ITPR1/ITPR2/ITPR3.
- GNA12/GNA13 indirectly activates RHOA.
- RHOA activates ROCK1/ROCK2.
- ROCK1/ROCK2 inhibits PPP1CA group (PPP1CA, PPP1CB, PPP1CC, PPP1R12A) by phosphorylation.
- PPP1CA group inhibits MYL9 by phosphorylation.
- PPP3CC group (PPP3CC, PPP3CA, PPP3CB, PPP3R2, PPP3R1) activates NFATC1 group (NFATC1, NFATC2, NFATC3, NFATC4) by dephosphorylation.
- NFATC1 group binds MEF2A group (MEF2A, MEF2B, MEF2C, MEF2D) and the complex of GATA4 + SRF.
- NFATC1 group induces expression of MYH6/MYH7, NPPB and TRPC6.
- Calcium cation activates CALML4 group (CALML4, CALML5, CALML3, CALM2, CALM1, CALML6, CALM3, 104998408 [CALM]).
- CALML4 group activates MYLK group (MYLK, MYLK2, MYLK3, MYLK4).
- MYLK group activates MYL9 by phosphorylation.
- NPPA activates NPR1.
- NPR1 activates 3',5'-Cyclic GMP.
- 3',5'-Cyclic GMP activates PRKG1/PRKG2, CNGA1 and PDE2A.
- 3',5'-Cyclic GMP inhibits PDE3B/105000199 [PDE3A].
- PRKG1/PRKG2 activates SLC8A3/SLC8A2/SLC8A1, ATP1A1 group (ATP1A1, ATP1A2, ATP1A4, ATP1A3, ATP1B1, ATP1B2, ATP1B3, FXYD2, 105005290 [ATP1B]) and ATP2B1/ATP2B4/ATP2B2.
- PRKG1/PRKG2 indirectly activates PRKCE.
- PRKG1/PRKG2 activates KCNMA1 group (KCNMA1, KCNU1, KCNMB1, KCNMB2, KCNMB3, KCNMB4), RGS2, GTF2I, IRAG1, PLN, CREB1 group (CREB1, ATF2, ATF4, CREB3L3, CREB3L4, CREB3L1, CREB3, CREB3L2, CREB5, ATF6B), BAD, VASP, RAF1 and PPP1CA group by phosphorylation.
- PRKG1/PRKG2 inhibits TRPC6, CACNA1C/CACNA1D/CACNA1S and PLCB4 group by phosphorylation.
- RGS2 indirectly inhibits GNAQ/GNA11.
- KCNMA1 group inhibits CACNA1C/CACNA1D/CACNA1S.
- IRAG1 inhibits ITPR1/ITPR2/ITPR3.
- PLN binds ATP2A1/ATP2A2/ATP2A3.
- PRKCE activates KCNJ8.
- RAF1 activates MAP2K1/MAP2K2 by phosphorylation.
- MAP2K1/MAP2K2 activates MAPK3/104995620 [ERK] by phosphorylation.
- NPPB activates NPR1.
- NPPC activates NPR2.
- NPR2 activates 3',5'-Cyclic GMP.
- ADCY1 group (ADCY1, ADCY2, ADCY3, ADCY4, ADCY5, ADCY6, ADCY7, ADCY8, ADCY9) activates 3',5'-Cyclic AMP.
- Hydrogen peroxide indirectly activates PRKCE.
- PRKCE inhibits VDAC1 group (VDAC1, VDAC2, VDAC3, SLC25A4, SLC25A31, PPIF, 104983051 [SLC25A4S], 105003788 [SLC25A4S]).
- KNG1 activates BDKRB2.
- BDKRB2 activates GNAI3/GNAI1/GNAI2.
- GNAI3/GNAI1/GNAI2 activates PIK3CG/PIK3R6/PIK3R5.
- PIK3CG/PIK3R6/PIK3R5 activates AKT2 group (AKT2, 104986245 [AKT], 104989637 [AKT], 105003597 [AKT]).
- AKT2 group activates NOS3 by phosphorylation.
- NOS3 activates Nitric oxide.
- Nitric oxide activates GUCY1A1/GUCY1B1/104985522 [GUCY1B].
- GUCY1A1/GUCY1B1/104985522 [GUCY1B] activates 3',5'-Cyclic GMP.
- Adenosine activates ADORA1.
- ADORA1 activates GNAI3/GNAI1/GNAI2.
- OPRD1 activates GNAI3/GNAI1/GNAI2.
- INSR activates IRS1 group (IRS1, IRS2, IRS4, 104987149 [IRS3]).
- IRS1 group activates PIK3CG/PIK3R6/PIK3R5.
- ADRB1/ADRB2 activates GNAI3/GNAI1/GNAI2.
- GNAI3/GNAI1/GNAI2 activates NOS3.

Genes
- MYLK (104984516): myosin light chain kinase, smooth muscle [K00907; EC 2.7.11.18]
- MYLK2 (104989914): myosin light chain kinase 2, skeletal/cardiac muscle [K00907; EC 2.7.11.18]
- MYLK3 (104991444): myosin light chain kinase 3 [K00907; EC 2.7.11.18]
- MYLK4 (104998013): myosin light chain kinase family member 4 isoform X1 [K00907; EC 2.7.11.18]
- FXYD2 (104981353): sodium\/potassium-transporting ATPase subunit gamma isoform X1 [K01538]
- ATP1A1 (104981569): sodium/potassium-transporting ATPase subunit alpha-1 [K01539; EC 7.2.2.13]
- ATP1A2 (104993565): sodium/potassium-transporting ATPase subunit alpha-2 [K01539; EC 7.2.2.13]
- ATP1A4 (104993570): sodium/potassium-transporting ATPase subunit alpha-4 [K01539; EC 7.2.2.13]
- ATP1A3 (105005136): sodium/potassium-transporting ATPase subunit alpha-3 [K01539; EC 7.2.2.13]
- ATP1B1 (104986224): sodium/potassium-transporting ATPase subunit beta-1 [K01540]
- ATP1B2 (104990897): sodium/potassium-transporting ATPase subunit beta-2 [K01540]
- ATP1B3 (105001777): sodium/potassium-transporting ATPase subunit beta-3 isoform X1 [K01540]
- 105005290: protein ATP1B4-like isoform X1 [K01540]
- BAD (104987190): LOW QUALITY PROTEIN: bcl2-associated agonist of cell death [K02158]
- CALML4 (104984663): calmodulin-like protein 4 isoform X1 [K02183]
- CALML5 (104985977): calmodulin-like protein 5 [K02183]
- CALML3 (104986156): calmodulin-like protein 3 [K02183]
- CALM2 (104987616): calmodulin [K02183]
- CALM1 (104992321): calmodulin [K02183]
- CALML6 (104996088): LOW QUALITY PROTEIN: calmodulin-like protein 6 [K02183]
- CALM3 (104997723): calmodulin [K02183]
- 104998408: calmodulin-alpha-like [K02183]
- GTF2I (104998894): transcription initiation factor TFII-I [K03121]
- KNG1 (104998627): kininogen-1 isoform X1 [K03898]
- BDKRB2 (104996977): B2 bradykinin receptor [K03916]
- ADRA1A (104988723): alpha-1A adrenergic receptor isoform X1 [K04135]
- ADRA1B (104999763): alpha-1B adrenergic receptor [K04136]
- ADRA1D (104986047): alpha-1D adrenergic receptor [K04137]
- ADRA2A (105002620): LOW QUALITY PROTEIN: alpha-2A adrenergic receptor [K04138]
- ADRA2B (104980797): alpha-2B adrenergic receptor isoform X1 [K04139]
- ADRB1 (105002777): LOW QUALITY PROTEIN: beta-1 adrenergic receptor [K04141]
- ADRB2 (104996289): beta-2 adrenergic receptor [K04142]
- AGTR1 (105001755): type-1 angiotensin II receptor [K04166]
- EDNRA (104988024): endothelin-1 receptor [K04197]
- EDNRB (104999564): LOW QUALITY PROTEIN: endothelin B receptor [K04198]
- OPRD1 (104981264): delta-type opioid receptor [K04213]
- ADORA1 (104998778): adenosine receptor A1 [K04265]
- GNA12 (105002254): guanine nucleotide-binding protein subunit alpha-12 [K04346]
- PPP3CC (104992549): serine/threonine-protein phosphatase 2B catalytic subunit gamma isoform isoform X1 [K04348; EC 3.1.3.16]
- PPP3CA (104994644): serine/threonine-protein phosphatase 2B catalytic subunit alpha isoform [K04348; EC 3.1.3.16]
- PPP3CB (104997505): serine/threonine-protein phosphatase 2B catalytic subunit beta isoform isoform X1 [K04348; EC 3.1.3.16]
- RAF1 (105004742): RAF proto-oncogene serine/threonine-protein kinase [K04366; EC 2.7.11.1]
- MAP2K1 (104984678): dual specificity mitogen-activated protein kinase kinase 1 isoform X1 [K04368; EC 2.7.12.2]
- MAP2K2 (104979900): dual specificity mitogen-activated protein kinase kinase 2 [K04369; EC 2.7.12.2]
- MAPK3 (104986748): mitogen-activated protein kinase 3 [K04371; EC 2.7.11.24]
- 104995620: mitogen-activated protein kinase 1 [K04371; EC 2.7.11.24]
- ATF4 (104984118): cyclic AMP-dependent transcription factor ATF-4 [K04374]
- SRF (105005221): serum response factor [K04378]
- NFATC1 (104999550): nuclear factor of activated T-cells, cytoplasmic 1 [K04446]
- ATF2 (105002941): cyclic AMP-dependent transcription factor ATF-2 isoform X1 [K04450]
- MEF2C (104982507): MADS-box transcription enhancer factor 2C [K04454]
- 104986245: RAC-gamma serine/threonine-protein kinase-like [K04456; EC 2.7.11.1]
- 104989637: RAC-alpha serine/threonine-protein kinase-like [K04456; EC 2.7.11.1]
- AKT2 (104995356): RAC-beta serine/threonine-protein kinase [K04456; EC 2.7.11.1]
- 105003597: RAC-gamma serine/threonine-protein kinase [K04456; EC 2.7.11.1]
- RHOA (104997209): transforming protein RhoA [K04513]
- ROCK1 (104980280): rho-associated protein kinase 1 isoform X1 [K04514; EC 2.7.11.39]
- INSR (104979781): insulin receptor isoform X1 [K04527; EC 2.7.10.1]
- GNAI3 (104981671): guanine nucleotide-binding protein G(k) subunit alpha [K04630]
- GNAI1 (104994506): guanine nucleotide-binding protein G(i) subunit alpha-1 isoform X1 [K04630]
- GNAI2 (104997186): guanine nucleotide-binding protein G(i) subunit alpha-2 [K04630]
- GNAQ (104996774): guanine nucleotide-binding protein G(q) subunit alpha isoform X1 [K04634]
- GNA11 (104979885): guanine nucleotide-binding protein subunit alpha-11 [K04635]
- GNA13 (105000283): guanine nucleotide-binding protein subunit alpha-13 [K04639]
- CACNA1C (104992358): voltage-dependent L-type calcium channel subunit alpha-1C [K04850]
- CACNA1D (104997112): voltage-dependent L-type calcium channel subunit alpha-1D isoform X1 [K04851]
- CACNA1S (104981877): LOW QUALITY PROTEIN: voltage-dependent L-type calcium channel subunit alpha-1S [K04857]
- KCNMA1 (104984462): calcium-activated potassium channel subunit alpha-1 isoform X1 [K04936]
- KCNMB1 (104999095): calcium-activated potassium channel subunit beta-1 [K04937]
- KCNMB2 (104999975): calcium-activated potassium channel subunit beta-2 [K04938]
- KCNMB3 (104999977): calcium-activated potassium channel subunit beta-3 isoform X1 [K04939]
- KCNMB4 (104989821): calcium-activated potassium channel subunit beta-4 [K04941]
- CNGA1 (105002330): cyclic nucleotide gated channel alpha 1 [K04948]
- ITPR1 (104991589): inositol 1,4,5-trisphosphate receptor type 1 [K04958]
- ITPR2 (105000232): inositol 1,4,5-trisphosphate receptor type 2 [K04959]
- ITPR3 (104995001): LOW QUALITY PROTEIN: inositol 1,4,5-trisphosphate receptor type 3 [K04960]
- TRPC6 (104994605): transient receptor potential cation channel subfamily C member 6 [K04969]
- KCNJ8 (105000213): potassium inwardly-rectifying channel subfamily J member 8 [K05001]
- KCNU1 (104987736): LOW QUALITY PROTEIN: potassium channel subfamily U member 1 [K05274]
- SLC8A3 (104993434): sodium/calcium exchanger 3 isoform X1 [K05849]
- SLC8A2 (104997800): sodium/calcium exchanger 2 [K05849]
- SLC8A1 (104999933): sodium/calcium exchanger 1 isoform X1 [K05849]
- ATP2B1 (104982625): plasma membrane calcium-transporting ATPase 1 isoform X1 [K05850; EC 7.2.2.10]
- ATP2B4 (104998785): plasma membrane calcium-transporting ATPase 4 isoform X1 [K05850; EC 7.2.2.10]
- ATP2B2 (105004782): plasma membrane calcium-transporting ATPase 2 [K05850; EC 7.2.2.10]
- PLN (105004251): cardiac phospholamban [K05852]
- ATP2A1 (104986612): sarcoplasmic/endoplasmic reticulum calcium ATPase 1 [K05853; EC 7.2.2.10]
- ATP2A2 (104989626): sarcoplasmic/endoplasmic reticulum calcium ATPase 2 isoform X1 [K05853; EC 7.2.2.10]
- ATP2A3 (104994008): LOW QUALITY PROTEIN: sarcoplasmic/endoplasmic reticulum calcium ATPase 3 [K05853; EC 7.2.2.10]
- PLCB4 (104984484): 1-phosphatidylinositol 4,5-bisphosphate phosphodiesterase beta-4 isoform X1 [K05858; EC 3.1.4.11]
- PLCB1 (104984486): 1-phosphatidylinositol 4,5-bisphosphate phosphodiesterase beta-1 [K05858; EC 3.1.4.11]
- PLCB3 (104987189): 1-phosphatidylinositol 4,5-bisphosphate phosphodiesterase beta-3 isoform X1 [K05858; EC 3.1.4.11]
- PLCB2 (104994462): 1-phosphatidylinositol 4,5-bisphosphate phosphodiesterase beta-2 [K05858; EC 3.1.4.11]
- VDAC1 (104991863): voltage-dependent anion-selective channel protein 1 [K05862]
- 104983051: ADP\/ATP translocase 3-like [K05863]
- SLC25A4 (104985546): ADP/ATP translocase 1 [K05863]
- SLC25A31 (105003222): ADP/ATP translocase 4 [K05863]
- 105003788: ADP\/ATP translocase 2-like [K05863]
- CREB1 (105003702): cyclic AMP-responsive element-binding protein 1 isoform X1 [K05870]
- PPP3R2 (104992083): calcineurin subunit B type 2 [K06268]
- PPP3R1 (104992445): calcineurin subunit B type 1 [K06268]
- PPP1CA (104987069): serine/threonine-protein phosphatase PP1-alpha catalytic subunit [K06269; EC 3.1.3.16]
- PPP1CB (104989100): serine/threonine-protein phosphatase PP1-beta catalytic subunit [K06269; EC 3.1.3.16]
- PPP1CC (104989638): serine/threonine-protein phosphatase PP1-gamma catalytic subunit [K06269; EC 3.1.3.16]
- PPP1R12A (104982594): protein phosphatase 1 regulatory subunit 12A isoform X1 [K06270]
- VASP (104997703): vasodilator-stimulated phosphoprotein isoform X1 [K06274]
- IRS2 (104982211): insulin receptor substrate 2 [K07187]
- PRKG1 (104982774): cGMP-dependent protein kinase 1 isoform X1 [K07376; EC 2.7.11.12]
- ADCY1 (104980414): adenylate cyclase type 1 [K08041; EC 4.6.1.1]
- ADCY2 (105001032): adenylate cyclase type 2 [K08042; EC 4.6.1.1]
- ADCY3 (104989034): adenylate cyclase type 3 [K08043; EC 4.6.1.1]
- ADCY4 (104982045): adenylate cyclase type 4 isoform X1 [K08044; EC 4.6.1.1]
- ADCY5 (104984593): adenylate cyclase type 5 [K08045; EC 4.6.1.1]
- ADCY6 (105001683): adenylate cyclase type 6 [K08046; EC 4.6.1.1]
- ADCY7 (104999563): adenylate cyclase type 7 [K08047; EC 4.6.1.1]
- ADCY8 (104991731): LOW QUALITY PROTEIN: adenylate cyclase type 8 [K08048; EC 4.6.1.1]
- ADCY9 (104988909): adenylate cyclase type 9 [K08049; EC 4.6.1.1]
- CREB5 (104999800): cyclic AMP-responsive element-binding protein 5 isoform X1 [K09047]
- CREB3L3 (104979678): cyclic AMP-responsive element-binding protein 3-like protein 3 isoform X1 [K09048]
- CREB3L4 (104987449): cyclic AMP-responsive element-binding protein 3-like protein 4 isoform X1 [K09048]
- CREB3L1 (104990331): cyclic AMP-responsive element-binding protein 3-like protein 1 [K09048]
- CREB3 (104993012): cyclic AMP-responsive element-binding protein 3 isoform X1 [K09048]
- CREB3L2 (104997842): cyclic AMP-responsive element-binding protein 3-like protein 2 [K09048]
- ATF6B (104983973): cyclic AMP-dependent transcription factor ATF-6 beta isoform X1 [K09049]
- GATA4 (104988852): GATA-binding protein 4 [K09183]
- MEF2A (104992834): MADS-box transcription enhancer factor 2A [K09260]
- MEF2B (104993855): MADS-box transcription enhancer factor 2B [K09261]
- MEF2D (104987364): MADS-box transcription enhancer factor 2D [K09262]
- PPIF (104984455): peptidyl-prolyl cis-trans isomerase F, mitochondrial [K09565; EC 5.2.1.8]
- GUCY1A1 (104997621): guanylate cyclase soluble subunit alpha-3 [K12318; EC 4.6.1.2]
- 104985522: guanylate cyclase soluble subunit beta-2-like [K12319; EC 4.6.1.2]
- GUCY1B1 (104997622): guanylate cyclase soluble subunit beta-1 [K12319; EC 4.6.1.2]
- NPR1 (104987487): atrial natriuretic peptide receptor 1 [K12323; EC 4.6.1.2]
- NPR2 (104993006): atrial natriuretic peptide receptor 2 isoform X1 [K12324; EC 4.6.1.2]
- NPPA (104995833): natriuretic peptides A [K12334]
- NPPB (104995832): natriuretic peptides B [K12335]
- NPPC (104986499): C-type natriuretic peptide [K12336]
- IRAG1 (104980572): protein MRVI1 isoform X1 [K12337]
- MYL9 (104980481): myosin regulatory light polypeptide 9 [K12755]
- NOS3 (105001191): nitric oxide synthase, endothelial [K13242; EC 1.14.13.39]
- PDE3B (104981448): cGMP-inhibited 3',5'-cyclic phosphodiesterase B [K13296; EC 3.1.4.17]
- PDE5A (104985022): cGMP-specific 3',5'-cyclic phosphodiesterase [K13762; EC 3.1.4.35]
- VDAC2 (104997530): voltage-dependent anion-selective channel protein 2 isoform X1 [K15040]
- VDAC3 (104993226): voltage-dependent anion-selective channel protein 3 isoform X1 [K15041]
- IRS1 (104986454): insulin receptor substrate 1 [K16172]
- NFATC2 (104985118): LOW QUALITY PROTEIN: nuclear factor of activated T-cells, cytoplasmic 2 [K17332]
- NFATC3 (104996751): nuclear factor of activated T-cells, cytoplasmic 3 [K17333]
- NFATC4 (104982050): LOW QUALITY PROTEIN: nuclear factor of activated T-cells, cytoplasmic 4 [K17334]
- ROCK2 (104997365): rho-associated protein kinase 2 isoform X1 [K17388; EC 2.7.11.39]
- 104987149: insulin receptor substrate 3 [K17445]
- IRS4 (104983354): insulin receptor substrate 4 [K17446]
- MYH6 (104982011): myosin heavy chain 6/7 [K17751]
- MYH7 (104982092): myosin heavy chain 6/7 [K17751]
- PRKCE (104987605): protein kinase C epsilon type isoform X1 [K18050; EC 2.7.11.13]
- RGS2 (104982662): regulator of G-protein signaling 2 [K18154]
- PDE2A (104995571): cGMP-dependent 3',5'-cyclic phosphodiesterase isoform X1 [K18283; EC 3.1.4.17]
- 105000199: cGMP-inhibited 3',5'-cyclic phosphodiesterase A [K19021; EC 3.1.4.17]
- PRKG2 (104992909): cGMP-dependent protein kinase 2 isoform X1 [K19477; EC 2.7.11.12]
- PIK3CG (104989700): phosphatidylinositol 4,5-bisphosphate 3-kinase catalytic subunit gamma isoform isoform X1 [K21289; EC 2.7.1.153]
- PIK3R6 (104990727): phosphoinositide 3-kinase regulatory subunit 6 isoform X1 [K21290]
- PIK3R5 (104990883): phosphoinositide 3-kinase regulatory subunit 5 [K21290]
